One subsystem of EMBL GEMs Actinomadura mexicana DSM 44485, a genome-scale metabolic model of Actinomadura mexicana DSM 44485: 20 reactions and 21 genes.
The model file names no subsystems; reactions are grouped by the subsystem or pathway that their identifiers have in BiGG, VMH, KEGG or MetaCyc, so a group may be only a fragment of its pathway.

1. 3-deoxy-D-arabino-heptulosonate 7-phosphate synthetase, EC 2.5.1.54
   D-Erythrose 4-phosphate + H2O + Phosphoenolpyruvate → 2-Dehydro-3-deoxy-D-arabino-heptonate 7-phosphate + Phosphate  (cytosol)
   Genes: WP_089312424.1 or WP_089316546.1

2. 3-dehydroquinate synthase, EC 4.2.3.4
   2-Dehydro-3-deoxy-D-arabino-heptonate 7-phosphate → 3-Dehydroquinate + Phosphate  (cytosol)
   Genes: WP_089312324.1

3. 3-dehydroquinate dehydratase, irreversible, EC 4.2.1.10
   3-Dehydroquinate → 3-Dehydroshikimate + H2O  (cytosol)
   Genes: WP_089312323.1

4. Shikimate dehydrogenase, EC 1.1.1.282
   3-Dehydroshikimate + H+ + Nicotinamide adenine dinucleotide phosphate - reduced ⇌ Nicotinamide adenine dinucleotide phosphate + Shikimate  (cytosol)
   Genes: WP_089316315.1

5. Shikimate kinase, EC 2.7.1.71
   ATP + Shikimate → ADP + H+ + Shikimate 5-phosphate  (cytosol)
   Genes: WP_089312325.1

6. 3-phosphoshikimate 1-carboxyvinyltransferase, EC 2.5.1.19
   Phosphoenolpyruvate + Shikimate 5-phosphate ⇌ 5-O-(1-Carboxyvinyl)-3-phosphoshikimate + Phosphate  (cytosol)
   Genes: WP_089312574.1 or WP_089314398.1

7. Chorismate synthase, EC 4.2.3.5
   5-O-(1-Carboxyvinyl)-3-phosphoshikimate → Chorismate + Phosphate  (cytosol)
   Genes: WP_089312326.1

8. Anthranilate synthase, EC 4.1.3.27
   Chorismate + L-Glutamine → Anthranilate + L-Glutamate + H+ + Pyruvate  (cytosol)
   Genes: WP_089316077.1

9. Anthranilate phosphoribosyltransferase, EC 2.4.2.18
   Anthranilate + 5-Phospho-alpha-D-ribose 1-diphosphate → Diphosphate + N-(5-Phospho-D-ribosyl)anthranilate  (cytosol)
   Genes: WP_089312452.1

10. Phosphoribosylanthranilate isomerase (irreversible), EC 5.3.1.24
   N-(5-Phospho-D-ribosyl)anthranilate → 1-(2-Carboxyphenylamino)-1-deoxy-D-ribulose 5-phosphate  (cytosol)
   Genes: WP_089312278.1

11. Indole-3-glycerol-phosphate synthase, EC 4.1.1.48
   1-(2-Carboxyphenylamino)-1-deoxy-D-ribulose 5-phosphate + H+ → C'-(3-Indolyl)-glycerol 3-phosphate + CO2 + H2O  (cytosol)
   Genes: WP_089312263.1

12. Tryptophan synthase (indoleglycerol phosphate), EC 4.2.1.20
   C'-(3-Indolyl)-glycerol 3-phosphate + L-Serine → Glyceraldehyde 3-phosphate + H2O + L-Tryptophan  (cytosol)
   Genes: WP_089312261.1 and WP_089312262.1

13. Tryptophan synthase (indoleglycerol phosphate), EC 4.2.1.20
   C'-(3-Indolyl)-glycerol 3-phosphate → Glyceraldehyde 3-phosphate + Indole  (cytosol)
   Genes: WP_089312261.1 and WP_089312262.1

14. Tryptophan synthase (indole), EC 4.2.1.20
   Indole + L-Serine → H2O + L-Tryptophan  (cytosol)
   Genes: WP_089312261.1 and WP_089312262.1

15. Phenylalanine transaminase, EC 2.6.1.9
   2-Oxoglutarate + L-Phenylalanine ⇌ L-Glutamate + Phenylpyruvate  (cytosol)
   Genes: WP_089311093.1 or WP_089311160.1 or WP_089312654.1 or WP_089315421.1

16. Tyrosine transaminase, EC 2.6.1.1, 2.6.1.5, 2.6.1.57
   2-Oxoglutarate + L-Tyrosine ⇌ 3-(4-Hydroxyphenyl)pyruvate + L-Glutamate  (cytosol)
   Genes: WP_089311160.1 or WP_089312654.1 or WP_089315421.1

17. Indolepyruvate ferredoxin oxidoreductase (hydroxyphenylpyvurate)
   3-(4-Hydroxyphenyl)pyruvate + Coenzyme A + Ferredoxin (oxidized form 4:2) ⇌ CO2 + H+ + 4 Hydroxyphenylacetyl CoA C29H42N7O18P3S + Ferredoxin (reduced form 4:2)  (cytosol)

18. Chorismate mutase, EC 5.4.99.5
   Chorismate → Prephenate  (cytosol)
   Genes: WP_089312198.1

19. Prephenate dehydrogenase, EC 1.3.1.12
   Nicotinamide adenine dinucleotide + Prephenate → 3-(4-Hydroxyphenyl)pyruvate + CO2 + Nicotinamide adenine dinucleotide - reduced  (cytosol)
   Genes: WP_089312574.1

20. Prephenate dehydratase, EC 4.2.1.91
   H+ + Prephenate → CO2 + H2O + Phenylpyruvate  (cytosol)
   Genes: WP_089310936.1

Genes: WP_089312452.1, WP_089316077.1, WP_089312198.1, WP_089312326.1, WP_089312424.1, WP_089316546.1, WP_089312324.1, WP_089312323.1, WP_089312263.1, WP_089311093.1, WP_089311160.1, WP_089312654.1, WP_089315421.1, WP_089312574.1, WP_089310936.1, WP_089312278.1, WP_089314398.1, WP_089316315.1, WP_089312325.1, WP_089312261.1, WP_089312262.1

Subsystem: Tyrosine, Tryptophan, and Phenylalanine Metabolism